Organism: Gallus gallus

Ligands in cell-cell communication lists:
[this receptor]: listed by ConnectomeDB2025; inferred from the human pair; PMID 30956130, 9801370

Receptor: NTM